FSHR: predicted functional interactions
Reactome functional interaction network. Organism: Homo sapiens.

FSHR has a predicted functional interaction (classifier score) with LHCGR (0.90).